Protein translocation > nucleus > nuclear pore complex (NPC) > nuclear basket
Glycine max, MapMan bin assignment (MapMan store resource 533)

Identifier: 23.5.1.5
Parent bin: Protein translocation > nucleus > nuclear pore complex (NPC)
Child terms with annotated genes: Protein translocation > nucleus > nuclear pore complex (NPC) > nuclear basket > nucleoporin (NUP50) (2); Protein translocation > nucleus > nuclear pore complex (NPC) > nuclear basket > nucleoporin (NUA) (2); Protein translocation > nucleus > nuclear pore complex (NPC) > nuclear basket > nucleoporin (NUP1/NUP136) (4)

Protein translocation > nucleus > nuclear pore complex (NPC) > nuclear basket > nucleoporin (NUP50) (2):
- LOC100797325 (nuclear pore complex protein NUP50A)
- LOC100816316 (nuclear pore complex protein NUP50A)

Protein translocation > nucleus > nuclear pore complex (NPC) > nuclear basket > nucleoporin (NUA) (2):
- LOC100788022 (nuclear-pore anchor)
- LOC100811882 (nuclear-pore anchor)

Protein translocation > nucleus > nuclear pore complex (NPC) > nuclear basket > nucleoporin (NUP1/NUP136) (4):
LOC100803645, LOC100804833, LOC100815527, LOC100818785
